phaeogem Aureococcus anophagefferens: genome-scale metabolic model of Aureococcus anophagefferens (continued)
- lipoate biosynthesis and incorporation III (Bacillus): 2, 11
- jasmonic acid biosynthesis: 2, 2
- violacein biosynthesis: 2, 1
- pinolenate and coniferonate biosynthesis: 2, 1
- L-phenylalanine degradation V: 2, 2
- ethylene biosynthesis II (microbes): 2, 2
- 5'-deoxyadenosine degradation I: 2, 2
- [2Fe-2S] iron-sulfur cluster biosynthesis: 2, 6
- trans-4-hydroxy-L-proline degradation I: 2, 1
- methylwyosine biosynthesis: 2, 3
- wybutosine biosynthesis: 2, 1
- N6-L-threonylcarbamoyladenosine37-modified tRNA biosynthesis: 2, 5
- L-lysine degradation IV: 2, 6
- L-lysine degradation X: 2, 6
- L-ascorbate biosynthesis V (euglena, D-galacturonate pathway): 2, 5
- phospholipid remodeling (phosphatidate, yeast): 2, 24
- L-methionine degradation II: 2, 3
- L-threonine degradation I: 2, 3
- hypoglycin biosynthesis: 2, 3
- felinine and 3-methyl-3-sulfanylbutan-1-ol biosynthesis: 2, 3
- L-serine degradation: 2, 3
- D-serine degradation: 2, 3
- L-cysteine degradation II: 2, 3
- L-tryptophan degradation II (via pyruvate): 2, 3
- sterol:steryl ester interconversion (yeast): 2, 2
- tropane alkaloids biosynthesis: 2, 7
- sphingolipid biosynthesis (mammals): 2, 2
- sphingomyelin metabolism: 2, 2
- luteolin triglucuronide degradation: 2, 4
- gliotoxin biosynthesis: 2, 8
- starch degradation I: 2, 6
- plasmalogen degradation: 2, 2
- nitrate reduction X (dissimilatory, periplasmic): 2, 6
- protein NEDDylation: 2, 7
- 3PG-factor 420 biosynthesis: 2, 1
- factor 420 biosynthesis II (mycobacteria): 2, 1
- PWY-8112: 2, 1
- adenosylcobalamin salvage from cobalamin: 2, 0
- ophthalmate biosynthesis: 2, 4
- bryostatin biosynthesis: 2, 4
- pederin biosynthesis: 2, 4
- mitochondrial L-carnitine shuttle: 2, 3
- arsenic detoxification (plants): 2, 10
- dZTP biosynthesis: 2, 5
- (3R)-N-[(2S)-1-hydroxy-6-[(3R)-3-isocyanobutanamido]hexan-2-yl]-3-isocyanobutanamide biosynthesis: 2, 2
- propanoyl-CoA degradation II: 2, 4
- indole-3-acetate activation I: 2, 1
- chlorophyll a biosynthesis I: 2, 2
- bacteriochlorophyll a biosynthesis: 2, 2
- chlorophyll a biosynthesis II: 2, 4
- glycine betaine biosynthesis III (plants): 2, 1
- acrylate degradation: 2, 4
- indole-3-acetate biosynthesis IV (bacteria): 2, 6
- trehalose biosynthesis II: 2, 11
- capsanthin and capsorubin biosynthesis: 2, 2
- betaxanthin biosynthesis (via dopamine): 2, 7
- 4-nitrotoluene degradation II: 2, 2
- (4R)-carveol and (4R)-dihydrocarveol degradation: 2, 1
- (4S)-carveol and (4S)-dihydrocarveol degradation: 2, 1
- bile acid biosynthesis, neutral pathway: 2, 1
- chlorosalicylate degradation: 2, 4
- CMP-N-acetylneuraminate biosynthesis I (eukaryotes): 2, 2
- CMP-2-keto-3-deoxy-D-glycero-D-galacto-nononate biosynthesis: 2, 2
- queuosine biosynthesis III (queuosine salvage): 2, 3
- queuosine biosynthesis: 2, 3
- ADP-L-glycero-beta-D-manno-heptose biosynthesis: 2, 1
- lipoate biosynthesis and incorporation II: 2, 9
- cyanate degradation: 2, 3
- caffeine degradation III (bacteria, via demethylation): 2, 2
- theophylline degradation: 2, 2
- lipoate biosynthesis and incorporation I: 2, 11
- delta-carotene biosynthesis: 2, 1
- beta-carotene biosynthesis: 2, 1
- isorenieratene biosynthesis I (actinobacteria): 2, 1
- salidroside biosynthesis: 2, 14
- aromatic biogenic amine degradation (bacteria): 2, 9
- spermidine biosynthesis I: 2, 6
- spermine biosynthesis: 2, 4
- creatinine degradation I: 2, 3
- creatinine degradation II: 2, 3
- assimilatory sulfate reduction II: 2, 12
- thiamine salvage II: 2, 3
- aminopropanol phosphate biosynthesis II: 2, 2
- trehalose biosynthesis I: 2, 11
- L-carnitine degradation III: 1, 7
- L-malate degradation II: 1, 7
- dehydro-D-arabinono-1,4-lactone biosynthesis: 1, 1
- L-tryptophan degradation XII (Geobacillus): 1, 1
- gamma-butyrobetaine degradation: 1, 3
- procollagen hydroxylation and glycosylation: 1, 24
- oleate biosynthesis II (animals and fungi): 1, 3
- gamma-linolenate biosynthesis II (animals): 1, 2
- formate oxidation to CO2: 1, 4
- oxalate degradation III: 1, 4
- 2,4-dinitrotoluene degradation: 1, 2
- 1,3-beta-D-glucan biosynthesis: 1, 2
- L-lysine degradation II (L-pipecolate pathway): 1, 6
- 2-hydroxypenta-2,4-dienoate degradation: 1, 1
- phosphatidylcholine biosynthesis III: 1, 1
- cob(II)yrinate a,c-diamide biosynthesis II (late cobalt incorporation): 1, 1
- phosphatidylcholine biosynthesis V: 1, 2
- mRNA capping II: 1, 1
- cyclopropane fatty acid (CFA) biosynthesis: 1, 2
- patulin biosynthesis: 1, 2
- aucuparin biosynthesis: 1, 1
- phosphatidylcholine biosynthesis VII: 1, 4
- wax esters biosynthesis I: 1, 1
- phytochelatins biosynthesis: 1, 3
- complex N-linked glycan biosynthesis (plants): 1, 2
- glycosaminoglycan-protein linkage region biosynthesis: 1, 6
- chondroitin biosynthesis: 1, 2
- protein N-glycosylation processing of mannoproteins (cis-Golgi, yeast): 1, 3
- protein N-glycosylation processing of proteins targeted for retention in cellular organelles (cis-Golgi, yeast): 1, 3
- biosynthesis of Lewis epitopes (H. pylori): 1, 1
- ABH and Lewis epitopes biosynthesis from type 2 precursor disaccharide: 1, 1
- mucin core 3 and core 4 O-glycosylation: 1, 3
- homogalacturonan biosynthesis: 1, 1
- lychnose and isolychnose biosynthesis: 1, 1
- stachyose biosynthesis: 1, 1
- stellariose and mediose biosynthesis: 1, 1
- lycopadiene biosynthesis: 1, 2
- neurosporene biosynthesis: 1, 2
- 2-aminoethylphosphonate biosynthesis: 1, 2
- 2-aminoethylphosphonate degradation I: 1, 2
- 2-aminoethylphosphonate degradation II: 1, 2
- L-homophenylalanine biosynthesis: 1, 3
- D-myo-inositol (1,4,5,6)-tetrakisphosphate biosynthesis: 1, 2
- NAD salvage pathway IV (from nicotinamide riboside): 1, 5
- poly(3-O-beta-D-glucopyranosyl-N-acetylgalactosamine 1-phosphate) wall teichoic acid biosynthesis: 1, 1
- lipid A-core biosynthesis (P. gingivalis): 1, 1
- poly(ribitol phosphate) wall teichoic acid biosynthesis I (B. subtilis): 1, 1
- poly(glycerol phosphate) wall teichoic acid biosynthesis: 1, 1
- poly(ribitol phosphate) wall teichoic acid biosynthesis II (S. aureus): 1, 1
- phosphatidylinositol biosynthesis II (eukaryotes): 1, 1
- nicotinate degradation III: 1, 1
- D-xylose degradation III: 1, 1
- D-arabinose degradation III: 1, 1
- D-glucarate degradation II: 1, 1
- D-xylose degradation V: 1, 1
- D-galacturonate degradation II: 1, 1
- D-galactarate degradation II: 1, 1
- trans-4-hydroxy-L-proline degradation II: 1, 1
- D-glucuronate degradation II: 1, 1
- quinate degradation II: 1, 6
- gallate biosynthesis: 1, 6
- quinate degradation I: 1, 6
- protocatechuate degradation II (ortho-cleavage pathway): 1, 2
- catechol degradation to beta-ketoadipate: 1, 2
- cellulose and hemicellulose degradation (cellulolosome): 1, 2
- tRNA splicing II: 1, 1
- 2-deoxy-D-glucose 6-phosphate degradation: 1, 4
- protein N-glycosylation processing phase (yeast): 1, 2
- chitin degradation III (Serratia): 1, 6
- chitin degradation II (Vibrio): 1, 6
- (1,4)-beta-D-xylan degradation: 1, 7
- 2-amino-3-carboxymuconate semialdehyde degradation to glutaryl-CoA: 1, 1
- arsenate detoxification II: 1, 5
- roxarsone degradation I: 1, 5
- arsenate detoxification III (mycothiol): 1, 5
- curcuminoid biosynthesis: 1, 1
- umbelliferone biosynthesis: 1, 1
- 6-gingerol analog biosynthesis (engineered): 1, 1
- phaselate biosynthesis: 1, 1
- avenanthramide biosynthesis: 1, 1
- 4-coumarate degradation (aerobic): 1, 1
- 4-coumarate degradation (anaerobic): 1, 1
- 4-hydroxybenzoate biosynthesis III (plants): 1, 1
- 4-amino-3-hydroxybenzoate degradation: 1, 1
- 3-chlorocatechol degradation III (meta pathway): 1, 1
- protocatechuate degradation III (para-cleavage pathway): 1, 1
- orthanilate degradation: 1, 1
- 2,3-dihydroxybenzoate degradation: 1, 1
- 2,2'-dihydroxybiphenyl degradation: 1, 1
- catechol degradation to 2-hydroxypentadienoate II: 1, 1
- rhizobactin 1021 biosynthesis: 1, 1
- baumannoferrin biosynthesis: 1, 1
- ent-kaurene biosynthesis I: 1, 2
- L-methionine salvage cycle II (plants): 1, 2
- 2-amino-3-hydroxycyclopent-2-enone biosynthesis: 1, 5
- S-methyl-5'-thioadenosine degradation II: 1, 1
- PWY-8140: 1, 5
- 8-amino-7-oxononanoate biosynthesis III: 1, 4
- PWY-8328: 1, 10
- cis-genanyl-CoA degradation: 1, 10
- acetate conversion to acetyl-CoA: 1, 10
- acetoacetate degradation (to acetyl CoA): 1, 6
- polyhydroxybutanoate biosynthesis: 1, 6
- acetyl-CoA fermentation to butanoate: 1, 6
- pyruvate fermentation to acetone: 1, 6
- isopropanol biosynthesis (engineered): 1, 6
- jadomycin biosynthesis: 1, 8
- fatty acid biosynthesis initiation (type I): 1, 8
- orcinol degradation: 1, 1
- phosphate acquisition: 1, 12
- 4-aminobenzoate biosynthesis II: 1, 1
- purine deoxyribonucleosides degradation I: 1, 4
- purine deoxyribonucleosides degradation II: 1, 4
- purine ribonucleosides degradation: 1, 4
- adenine and adenosine salvage V: 1, 4
- adenine and adenosine salvage VI: 1, 3
- autoinducer AI-2 biosynthesis I: 1, 1
- autoinducer AI-2 biosynthesis II (Vibrio): 1, 1
- adenine and adenosine salvage I: 1, 1
- adenine and adenosine salvage II: 1, 1
- putrescine biosynthesis I: 1, 2
- L-arginine degradation III (arginine decarboxylase/agmatinase pathway): 1, 2
- glycine biosynthesis III: 1, 3
- L-alanine biosynthesis II: 1, 3
- PWY-8189: 1, 3
- L-alanine degradation III: 1, 3
- L-alanine degradation IV: 1, 1
- pyruvate fermentation to ethanol III: 1, 8
- ethanol degradation I: 1, 8
- acetaldehyde biosynthesis I: 1, 8
- pyruvate fermentation to ethanol I: 1, 8
- pyruvate fermentation to ethanol II: 1, 8
- allantoin degradation to ureidoglycolate I (urea producing): 1, 5
- melibiose degradation: 1, 7
- 4-hydroxy-2(1H)-quinolone biosynthesis: 1, 3
- acridone alkaloid biosynthesis: 1, 3
- hydroxycinnamic acid serotonin amides biosynthesis: 1, 7
- beta-carboline biosynthesis: 1, 7
- secologanin and strictosidine biosynthesis: 1, 7
- L-asparagine biosynthesis II: 1, 2
- L-asparagine biosynthesis I: 1, 3
- L-aspartate biosynthesis: 1, 11
- L-glutamate degradation II: 1, 11
- L-aspartate degradation I: 1, 11
- L-asparagine degradation I: 1, 3
- superpathway of L-aspartate and L-asparagine biosynthesis: 1, 3
- beta-alanine biosynthesis III: 1, 2
- acetyl-CoA biosynthesis III (from citrate): 1, 3
- ATP biosynthesis: 1, 11
- benzoate degradation I (aerobic): 1, 1
- anteiso-branched-chain fatty acid biosynthesis: 1, 4
- PWY-8184: 1, 4
- L-isoleucine degradation II: 1, 4
- L-leucine degradation IV (Stickland reaction): 1, 4
- L-leucine degradation III: 1, 4
- odd iso-branched-chain fatty acid biosynthesis: 1, 4
- L-leucine degradation V (oxidative Stickland reaction): 1, 4
- even iso-branched-chain fatty acid biosynthesis: 1, 4
- L-alanine biosynthesis I: 1, 4
- L-valine degradation II: 1, 4
- L-valine degradation III (oxidative Stickland reaction): 1, 4
- carnosine biosynthesis: 1, 3
- methanol oxidation to formaldehyde IV: 1, 4
- cellulose biosynthesis: 1, 2
- choline degradation I: 1, 8
- glycine betaine biosynthesis I (Gram-negative bacteria): 1, 8
- choline-O-sulfate degradation: 1, 3
- bacilysin biosynthesis: 1, 1
- salinosporamide A biosynthesis: 1, 1
- creatine-phosphate biosynthesis: 1, 1
- UTP and CTP dephosphorylation II: 1, 2
- mangrove triterpenoid biosynthesis: 1, 1
- PWY-8028: 1, 1
- L-cysteine degradation I: 1, 1
- pyrimidine ribonucleosides salvage III: 1, 1
- pyrimidine nucleobases salvage II: 1, 1
- pyrimidine deoxyribonucleosides degradation: 1, 9
- pyrimidine ribonucleosides salvage II: 1, 9
- pyrimidine ribonucleosides degradation: 1, 9
- nucleoside and nucleotide degradation (archaea): 1, 3
- arsenite oxidation I (respiratory): 1, 2
- arsenite to oxygen electron transfer (via azurin): 1, 2
- methylglyoxal degradation VI: 1, 5
- D-arabinose degradation II: 1, 2
- ribitol degradation: 1, 2
- D-arabinose degradation I: 1, 2
- L-glucose degradation: 1, 1
- hypusine biosynthesis: 1, 3
- biotin biosynthesis from 8-amino-7-oxononanoate II: 1, 2
- factor 430 biosynthesis: 1, 3
- PWY-8274: 1, 1
- superpathway of adenosylcobalamin salvage from cobinamide I: 1, 1
- superpathway of adenosylcobalamin salvage from cobinamide II: 1, 1
- adenosylcobalamin biosynthesis from adenosylcobinamide-GDP I: 1, 1
- dTDP-D-beta-fucofuranose biosynthesis: 1, 3
- dTDP-D-ravidosamine and dTDP-4-acetyl-D-ravidosamine biosynthesis: 1, 3
- dTDP-L-megosamine biosynthesis: 1, 3
- dTDP-alpha-D-mycaminose biosynthesis: 1, 3
- dTDP-L-mycarose biosynthesis: 1, 3
- dTDP-D-desosamine biosynthesis: 1, 3
- dTDP-N-acetylviosamine biosynthesis: 1, 3
- dTDP-3-acetamido-alpha-D-fucose biosynthesis: 1, 3
- dTDP-L-olivose biosynthesis: 1, 3
- dTDP-6-deoxy-alpha-D-allose biosynthesis: 1, 3
- dTDP-N-acetylthomosamine biosynthesis: 1, 3
- dTDP-3-acetamido-3,6-dideoxy-alpha-D-glucose biosynthesis: 1, 3
- dTDP-beta-L-4-epi-vancosamine biosynthesis: 1, 3
- dTDP-beta-L-digitoxose biosynthesis: 1, 3
- dTDP-D-forosamine biosynthesis: 1, 3
- dTDP-D-olivose, dTDP-D-oliose and dTDP-D-mycarose biosynthesis: 1, 3
- pyrimidine deoxyribonucleotides dephosphorylation: 1, 24
- fatty acid beta-oxidation III (unsaturated, odd number): 1, 11
- D-threitol degradation: 1, 2
- estradiol biosynthesis I (via estrone): 1, 2
- polyphosphate metabolism: 1, 2
- brassicicene C biosynthesis: 1, 9
- geranylgeranyl diphosphate biosynthesis: 1, 9
- plaunotol biosynthesis: 1, 9
- paspaline biosynthesis: 1, 9
- fusicoccin A biosynthesis: 1, 9
- ophiobolin F biosynthesis: 1, 9
- nitrate reduction VI (assimilatory): 1, 1
- cyanide detoxification II: 1, 3
- carbon tetrachloride degradation II: 1, 1
- sucrose degradation VII (sucrose 3-dehydrogenase): 1, 5
- sucrose degradation I (sucrose phosphotransferase): 1, 5
- lactate biosynthesis (archaea): 1, 2
- 4-aminobutanoate degradation I: 1, 1
- superpathway of UDP-glucose-derived O-antigen building blocks biosynthesis: 1, 3
- mycolyl-arabinogalactan-peptidoglycan complex biosynthesis: 1, 3
- O-antigen building blocks biosynthesis (E. coli): 1, 3
- UDP-alpha-D-galactofuranose biosynthesis: 1, 3
- GDP-N-formyl-alpha-D-perosamine biosynthesis: 1, 2
- GDP-L-colitose biosynthesis: 1, 2
- GDP-mycosamine biosynthesis: 1, 2
- GDP-L-fucose biosynthesis I (from GDP-D-mannose): 1, 2
- GDP-D-perosamine biosynthesis: 1, 2
- PWY-8225: 1, 2
- trehalose degradation IV: 1, 6
- trehalose degradation I (low osmolarity): 1, 6
- methylamine degradation II: 1, 1
- L-glutamate biosynthesis II: 1, 2
- L-glutamate degradation X: 1, 2
- ethene biosynthesis IV (engineered): 1, 2
- L-glutamate degradation I: 1, 2
- L-glutamate biosynthesis V: 1, 3
- L-glutamate biosynthesis IV: 1, 3
- L-glutamine degradation II: 1, 3
- L-glutamine biosynthesis I: 1, 6
- ammonia assimilation cycle III: 1, 6
- L-aspartate degradation II (aerobic): 1, 6
- L-aspartate degradation III (anaerobic): 1, 6
- ergothioneine biosynthesis I (bacteria): 1, 2
- homoglutathione biosynthesis: 1, 2
- L-glutamate degradation IX (via 4-aminobutanoate): 1, 4
- L-glutamate biosynthesis III: 1, 2
- glycerol degradation II: 1, 1
- L-arabinose degradation IV: 1, 1
- D-xylose degradation IV: 1, 1
- glycolate and glyoxylate degradation II: 1, 1
- glycolate and glyoxylate degradation I: 1, 1
- glycolate and glyoxylate degradation III: 1, 1
- glycine biosynthesis I: 1, 4
- geranyl diphosphate biosynthesis: 1, 24
- linalool biosynthesis I: 1, 24
- (3S)-linalool biosynthesis: 1, 24
- ipsdienol biosynthesis: 1, 24
- viridicatumtoxin biosynthesis: 1, 24
- (3R)-linalool biosynthesis: 1, 24
- tetrahydromonapterin biosynthesis: 1, 1
- preQ0 biosynthesis: 1, 1
- toxoflavin biosynthesis: 1, 4
- creatine biosynthesis: 1, 3
- L-arginine degradation X (arginine monooxygenase pathway): 1, 5
- guanine and guanosine salvage: 1, 2
- 6-hydroxymethyl-dihydropterin diphosphate biosynthesis V (Pyrococcus): 1, 1
- heme a biosynthesis: 1, 3
- acyl carrier protein metabolism: 1, 2
- acyl carrier protein activation: 1, 2
- cytochrome c biogenesis (system III type): 1, 1
- cytochrome c biogenesis (system II type): 1, 1
- coenzyme B biosynthesis: 1, 1
- L-methionine salvage from L-homocysteine: 1, 2
- dhurrin degradation: 1, 6
- salicylate biosynthesis I: 1, 1
- salicylate biosynthesis II: 1, 1
- 2,3-dihydroxybenzoate biosynthesis: 1, 1
- D-glucosaminate degradation: 1, 1
- 4-deoxy-L-threo-hex-4-enopyranuronate degradation: 1, 1
- 3,6-anhydro-alpha-L-galactopyranose degradation: 1, 1
- Entner-Doudoroff shunt: 1, 1
- methylglyoxal degradation V: 1, 1
- L-rhamnose degradation III: 1, 2
- L-rhamnose degradation II: 1, 2
- L-arabinose degradation II: 1, 3
- lanosterol biosynthesis: 1, 1
- divinyl ether biosynthesis II: 1, 2
- fatty acid biosynthesis (plant mitochondria): 1, 4
- mupirocin biosynthesis: 1, 4
- tetracenomycin C biosynthesis: 1, 3
- mannitol degradation I: 1, 1
- mannitol biosynthesis: 1, 4
- D-mannose degradation I: 1, 4
- PWY3O-1743: 1, 4
- conversion of succinate to propanoate: 1, 1
- S-methyl-5'-thioadenosine degradation IV: 1, 1
- myo-inositol degradation II: 1, 3
- L-arginine degradation IV (arginine decarboxylase/agmatine deiminase pathway): 1, 1
- putrescine biosynthesis II: 1, 1
- PWY-8148: 1, 4
- NADH to cytochrome bd oxidase electron transfer I: 1, 22
- NADH to cytochrome bo oxidase electron transfer I: 1, 22
- menaquinol-4 biosynthesis II: 1, 4
- aromatic polyketides biosynthesis: 1, 1
- heptadecane biosynthesis: 1, 1
- L-ornithine degradation II (Stickland reaction): 1, 1
- L-proline biosynthesis II (from arginine): 1, 1
- L-ornithine degradation I (L-proline biosynthesis): 1, 1
- chloramphenicol biosynthesis: 1, 1
- phosphopantothenate biosynthesis II: 1, 1
- superpathway of coenzyme A biosynthesis III (mammals): 1, 1
- sucrose biosynthesis III: 1, 4
- pyruvate fermentation to acetate IV: 1, 1
- sulfolactate degradation II: 1, 1
- methanogenesis from acetate: 1, 1
- gallate degradation III (anaerobic): 1, 1
- acetate and ATP formation from acetyl-CoA I: 1, 1
- sulfoacetaldehyde degradation I: 1, 1
- peptidoglycan biosynthesis I (meso-diaminopimelate containing): 1, 2
- starch degradation V: 1, 6
- glucosylglycerol biosynthesis: 1, 6
- starch degradation III: 1, 6
- CDP-6-deoxy-D-gulose biosynthesis: 1, 6
- cyclic electron flow: 1, 3
- 3-dimethylallyl-4-hydroxybenzoate biosynthesis: 1, 2
- glutathione-glutaredoxin redox reactions: 1, 0
- PRPP biosynthesis: 1, 4
- protective electron sinks in the thylakoid membrane (PSII to PTOX): 1, 2
- N-methyl-Δ1-pyrrolinium cation biosynthesis: 1, 1
- 4-amino-2-methyl-5-diphosphomethylpyrimidine biosynthesis: 1, 3
- superpathway of glycolysis, pyruvate dehydrogenase, TCA, and glyoxylate bypass: 1, 2
- rutin degradation: 1, 1
- queuosine biosynthesis II (queuine salvage): 1, 1
- nicotine biosynthesis: 1, 4
- superpathway of nicotine biosynthesis: 1, 4
- 2,5-xylenol and 3,5-xylenol degradation: 1, 2
- sulfide oxidation III (to sulfite): 1, 1
- sulfide oxidation I (to sulfur globules): 1, 1
- coenzyme M biosynthesis I: 1, 1
- aldoxime degradation: 1, 1
- adenosylcobinamide-GDP biosynthesis from cobyrinate a,c-diamide: 1, 0
- NADH to fumarate electron transfer: 1, 2
- hydrogen to fumarate electron transfer: 1, 2
- roseoflavin biosynthesis: 1, 2
- ribose phosphorylation: 1, 5
- putrescine degradation III: 1, 1
- CMP-pseudaminate biosynthesis: 1, 1
- 4-methylcatechol degradation (ortho cleavage): 1, 2
- myxol-2' fucoside biosynthesis: 1, 1
- sorgoleone biosynthesis: 1, 3
- methyl indole-3-acetate interconversion: 1, 2
- esterified suberin biosynthesis: 1, 2
- L-phenylalanine degradation II (anaerobic): 1, 14
- L-phenylalanine degradation VI (Stickland reaction): 1, 14
- phenylethylamine degradation I: 1, 7
- superpathway of sulfide oxidation (Acidithiobacillus ferrooxidans): 1, 0
- L-dopa degradation: 1, 1
- peptidoglycan biosynthesis III (mycobacteria): 1, 2
- homocarnosine biosynthesis: 1, 3
- caffeoylglucarate biosynthesis: 1, 1
- trans-caffeate degradation (aerobic): 1, 1
- suberin monomers biosynthesis: 1, 1
- pyridoxal 5'-phosphate biosynthesis II: 1, 3
- peptidoglycan biosynthesis V (beta-lactam resistance): 1, 2
- phloridzin biosynthesis: 1, 1
- 8-amino-7-oxononanoate biosynthesis IV: 1, 4
- 8-amino-7-oxononanoate biosynthesis II: 1, 4
- gibberellin inactivation I (2beta-hydroxylation): 1, 1
- spirilloxanthin and 2,2'-diketo-spirilloxanthin biosynthesis: 1, 1
- arachidonate biosynthesis I (6-desaturase, lower eukaryotes): 1, 6
- 3-sulfopropanediol degradation: 1, 1
- sulfolactate degradation III: 1, 7
- coenzyme M biosynthesis II: 1, 7
- juvenile hormone III biosynthesis I: 1, 1
- lacto-series glycosphingolipids biosynthesis: 1, 1
- neolacto-series glycosphingolipids biosynthesis: 1, 1
- solasodine glycosylation: 1, 2
- sulfoacetaldehyde degradation III: 1, 1
- rhamnogalacturonan type I degradation II (bacteria): 1, 2
- 4,4'-diapolycopenedioate biosynthesis: 1, 2
- sulfoquinovosyl diacylglycerol biosynthesis: 1, 2
- CMP-legionaminate biosynthesis II: 1, 1
- galactolipid biosynthesis II: 1, 2
- carotenoid cleavage: 1, 3
- two-component alkanesulfonate monooxygenase: 1, 2
- tRNA-uridine 2-thiolation (cytoplasmic): 1, 2
- methylthiopropanoate degradation I (cleavage): 1, 1
- retinol biosynthesis: 1, 2
- retinoate biosynthesis I: 1, 1
- L-alanine biosynthesis III: 1, 6
- thiamine diphosphate biosynthesis II (Bacillus): 1, 2
- thiamine diphosphate biosynthesis I (E. coli): 1, 2
- base-degraded thiamine salvage: 1, 3
- selenate reduction: 1, 3
- lipoate salvage II: 1, 1
- alkane biosynthesis I: 1, 1
- N1-methyl-N3-aminocarboxypropyl-pseudouridine-modified rRNA biosynthesis: 1, 2
- icosapentaenoate biosynthesis II (6-desaturase, mammals): 1, 2
- 5-deoxystrigol biosynthesis: 1, 3
- quercetin glucoside degradation (Allium): 1, 2
- phosphatidylethanolamine biosynthesis III: 1, 2
- phosphatidylserine biosynthesis II: 1, 2
- 7-dehydroporiferasterol biosynthesis: 1, 5
- tunicamycin biosynthesis: 1, 8
- indole-3-acetate biosynthesis V (bacteria and fungi): 1, 5
- indole glucosinolate activation (herbivore attack): 1, 5
- ginkgotoxin biosynthesis: 1, 1
- tetrahydropteridine recycling: 1, 2
- Escherichia coli serotype O:86 O antigen biosynthesis: 1, 4
- Escherichia coli serotype O:127 O antigen biosynthesis: 1, 4
- D-galacturonate degradation IV: 1, 0
- lincomycin A biosynthesis: 1, 0
- (5R)-carbapenem carboxylate biosynthesis: 1, 2
- butanol and isobutanol biosynthesis (engineered): 1, 1
- bombykol biosynthesis: 1, 1
- L-cysteine biosynthesis III (from L-homocysteine): 1, 6
- protein O-[N-acetyl]-glucosylation: 1, 10
- glycerol-3-phosphate to hydrogen peroxide electron transport: 1, 2
- nitrate reduction IX (dissimilatory): 1, 2
- stigma estolide biosynthesis: 1, 3
- ecdysone and 20-hydroxyecdysone biosynthesis: 1, 1
- heparin degradation: 1, 6
- protein N-glycosylation (Haloferax volcanii): 1, 1
- L-cysteine biosynthesis II (tRNA-dependent): 1, 3
- geraniol biosynthesis (cytosol): 1, 1
- quinoxaline-2-carboxylate biosynthesis: 1, 1
- 3-hydroxyquinaldate biosynthesis: 1, 1
- chlorophyll a degradation I: 1, 0
- chlorophyll a degradation II: 1, 0
- bacteriochlorophyll b biosynthesis: 1, 1
- phycocyanobilin biosynthesis: 1, 2
- phycoviolobilin biosynthesis: 1, 2
- phytochromobilin biosynthesis: 1, 2
- phycoerythrobilin biosynthesis II: 1, 2
- heme degradation II: 1, 2
- phycoerythrobilin biosynthesis I: 1, 2
- phycourobilin biosynthesis: 1, 2
- cholesterol degradation to androstenedione II (cholesterol dehydrogenase): 1, 1
- cholesterol degradation to androstenedione III (anaerobic): 1, 1
- sulfoquinovose degradation I: 1, 2
- fructan biosynthesis: 1, 1
- nocardicin A biosynthesis: 1, 1
- lupulone and humulone biosynthesis: 1, 3
- colupulone and cohumulone biosynthesis: 1, 3
- adlupulone and adhumulone biosynthesis: 1, 3
- jasmonoyl-L-isoleucine inactivation: 1, 1
- D-erythronate degradation II: 1, 1
- formate to nitrite electron transfer: 1, 4
- peptidoglycan recycling II: 1, 1
- protein SAMPylation and SAMP-mediated thiolation: 1, 1
- firefly bioluminescence: 1, 4
- adeninyl adenosylcobamide biosynthesis from adenosylcobinamide-GDP: 1, 1
- benzimidazolyl adenosylcobamide biosynthesis from adenosylcobinamide-GDP: 1, 1
- 5-hydroxybenzimidazolyl adenosylcobamide biosynthesis from adenosylcobinamide-GDP: 1, 1
- 5-methoxybenzimidazolyl adenosylcobamide biosynthesis from adenosylcobinamide-GDP: 1, 1
- 5-methoxy-6-methylbenzimidazolyl adenosylcobamide biosynthesis from adenosylcobinamide-GDP: 1, 1
- 5-methylbenzimidazolyl adenosylcobamide biosynthesis from adenosylcobinamide-GDP: 1, 1
- 2-methyladeninyl adenosylcobamide biosynthesis from adenosylcobinamide-GDP: 1, 1
- adenosylcobinamideGDP salvage from cobinamide II: 1, 0
- adenosylcobinamide-GDP salvage from cobinamide I: 1, 0
- ricinoleate biosynthesis: 1, 3
- petrobactin biosynthesis: 1, 2
- S-(6-hydroxy-4-methylhexan-4-yl)-L-cysteinylglycine degradation: 1, 5
- S-(6-hydroxy-4-methylhexan-4-yl)-L-cysteinylglycine biosynthesis: 1, 6
- vitamin K-epoxide cycle: 1, 1
- ceramide degradation by alpha-oxidation: 1, 1
- toluene degradation II (aerobic) (via 4-methylcatechol): 1, 1
- fructosyllysine and glucosyllysine metabolism: 1, 0
- arsenite methylation (bacterial): 1, 0
- pectin degradation I: 1, 1
- chlorophyll a2 biosynthesis: 1, 1
- chlorophyll b2 biosynthesis: 1, 3
- L-ascorbate degradation V: 1, 0
- bis(guanylyl molybdopterin) cofactor sulfurylation: 1, 6
- acrylate degradation II: 1, 5
- valproate beta-oxidation: 1, 1
- Salmonella enterica serotype O:13 O antigen biosynthesis: 1, 4
- backdoor pathway of androgen biosynthesis: 1, 1
- inulin degradation: 1, 6
- S-(2-succinyl)-L-cysteine degradation: 1, 0
- tRNA-uridine 2-thiolation and selenation (bacteria): 1, 6
- capsiconiate biosynthesis: 1, 3
- beta-alanine degradation II: 1, 2
- beta-alanine degradation I: 1, 2
- echinatin biosynthesis: 1, 3
- isoflavonoid biosynthesis I: 1, 3
- canavanine degradation: 1, 1
- ammonia oxidation III: 1, 0
- glutamate removal from folates: 1, 1
- alkane oxidation: 1, 1
- bacteriochlorophyll c biosynthesis: 1, 1
- bacteriochlorophyll d biosynthesis: 1, 1
- bacteriochlorophyll e biosynthesis: 1, 1
- diacylglycerol biosynthesis (PUFA enrichment in oilseed): 1, 3
- pyruvate fermentation to (S)-acetoin: 1, 0
- pyruvate fermentation to (R)-acetoin I: 1, 0
- choline degradation IV: 1, 0
- putrescine degradation IV: 1, 0
- L-asparagine degradation II: 1, 4
- p-cumate degradation to 2-hydroxypentadienoate: 1, 1
- salicortin biosynthesis: 1, 1
- benzoate biosynthesis I (CoA-dependent, beta-oxidative): 1, 1
- volatile benzenoid biosynthesis I (ester formation): 1, 1
- volatile esters biosynthesis (during fruit ripening): 1, 1
- 4-aminobutanoate degradation IV: 1, 1
- abscisic acid biosynthesis: 1, 1
- 1D-myo-inositol hexakisphosphate biosynthesis I (from Ins(1,4,5)P3): 1, 2
- sterculate biosynthesis: 1, 2
- pinobanksin biosynthesis: 1, 3
- L-ascorbate biosynthesis II (L-gulose pathway): 1, 2
- extended VTC2 cycle: 1, 2
- VTC2 cycle: 1, 2
- GDP-L-galactose biosynthesis: 1, 2
- leucodelphinidin biosynthesis: 1, 4
- acyl-[acyl-carrier protein] thioesterase pathway: 1, 2
- long-chain fatty acid activation: 1, 17
- alkane biosynthesis II: 1, 17
- lactucaxanthin biosynthesis: 1, 1
- L-lysine degradation VI: 1, 0
- L-lysine degradation VIII: 1, 0
- L-lysine degradation IX: 1, 0
- L-lysine degradation III: 1, 5
- L-lysine degradation I: 1, 5
- bis(tungstenpterin) cofactor biosynthesis: 1, 3
- icosapentaenoate biosynthesis I (lower eukaryotes): 1, 6
- molybdenum cofactor sulfulylation (eukaryotes): 1, 3
- betacyanin biosynthesis: 1, 0
- diethylphosphate degradation: 1, 1
- L-arabinose degradation III: 1, 1
- L-lyxonate degradation: 1, 1
- propanethial S-oxide biosynthesis: 1, 0
- methiin metabolism: 1, 0
- (Z)-phenylmethanethial S-oxide biosynthesis: 1, 0
- alliin metabolism: 1, 0
- ethiin metabolism: 1, 0
- isopropylamine degradation: 1, 2
- peptidoglycan biosynthesis IV (Enterococcus faecium): 1, 2
- peptidoglycan biosynthesis II (staphylococci): 1, 2
- itaconate degradation: 1, 2
- di-trans,poly-cis-undecaprenyl phosphate biosynthesis: 1, 3
- beta-alanine biosynthesis IV: 1, 2
- 3,5-dimethoxytoluene biosynthesis: 1, 1
- all-trans-decaprenyl diphosphate biosynthesis: 1, 3
- gadusol biosynthesis: 1, 2
- validamycin biosynthesis: 1, 2
- glutaminyl-tRNAgln biosynthesis via transamidation: 1, 3
- dibenzothiophene desulfurization: 1, 2
- mycobacterial sulfolipid biosynthesis: 1, 2
- palmitoleate biosynthesis II (plants and bacteria): 1, 2
- sporopollenin precursors biosynthesis: 1, 3
- linoleate biosynthesis I (plants): 1, 2
- dimorphecolate biosynthesis: 1, 2
- glycine betaine biosynthesis IV (from glycine): 1, 1
- glycine betaine biosynthesis V (from glycine): 1, 1
- arsenate detoxification III: 1, 4
- cardenolide glucosides biosynthesis: 1, 2
- oxalate degradation II: 1, 1
- DIBOA-glucoside biosynthesis: 1, 2
- taurine degradation IV: 1, 2
- putrescine degradation II: 1, 1
- methylglyoxal degradation III: 1, 12
- detoxification of reactive carbonyls in chloroplasts: 1, 12
- candicidin biosynthesis: 1, 12
- cyanuric acid degradation II: 1, 0
- uracil degradation III: 1, 0
- urea degradation I: 1, 0
- cyanuric acid degradation I: 1, 0
- glycerol-3-phosphate to cytochrome bo oxidase electron transfer: 1, 2
- L-rhamnose degradation I: 1, 1
- NADH to cytochrome bd oxidase electron transfer II: 1, 11
- NADH to cytochrome bo oxidase electron transfer II: 1, 11
- nitrate reduction VIIIb (dissimilatory): 1, 11
- cis-zeatin biosynthesis: 1, 1
- proline to cytochrome bo oxidase electron transfer: 1, 2
- ketogluconate metabolism: 1, 5
- N-acetylneuraminate and N-acetylmannosamine degradation I: 1, 1
- N-acetylneuraminate and N-acetylmannosamine degradation II: 1, 1
- mycobactin biosynthesis: 1, 4
- guaiacol biosynthesis: 1, 4
- lutein biosynthesis: 1, 1
- chlorobactene biosynthesis: 1, 1
- okenone biosynthesis: 1, 1
- chlorophyll a biosynthesis III: 1, 1
- succinate to plastoquinol oxidase: 1, 2
- serotonin and melatonin biosynthesis: 1, 7
- L-dopa degradation II (bacterial): 1, 7
- catecholamine biosynthesis: 1, 7
- fatty acid alpha-oxidation II: 1, 1
- aspirin triggered resolvin E biosynthesis: 1, 1
- L-phenylalanine degradation I (aerobic): 1, 1
- L-tyrosine biosynthesis IV: 1, 1
- nicotine degradation IV: 1, 10
- indole-3-acetate biosynthesis III (bacteria): 1, 5
- superpathway of methylsalicylate metabolism: 1, 2
- S-adenosyl-L-methionine biosynthesis: 1, 8
- salicylate degradation I: 1, 4
- spermidine biosynthesis III: 1, 2
- sedoheptulose bisphosphate bypass: 1, 10
- N-3-oxalyl-L-2,3-diaminopropanoate biosynthesis: 1, 7
- D-cycloserine biosynthesis: 1, 7
- superpathway of polyamine biosynthesis II: 1, 2
- indolmycin biosynthesis: 1, 0
- pyruvate fermentation to acetate VI: 1, 2
- succinate to cytochrome bd oxidase electron transfer: 1, 2
- succinate to cytochrome bo oxidase electron transfer: 1, 2
- nicotine degradation II (pyrrolidine pathway): 1, 5
- dissimilatory sulfate reduction I (to hydrogen sufide)): 1, 11
- sulfite oxidation III: 1, 11
- sulfite oxidation II: 1, 2
- sulfite oxidation IV: 1, 4
- galactitol degradation: 1, 1
- D-tagatose degradation: 1, 1
- lactose and galactose degradation I: 1, 1
- taurine degradation I: 1, 1
- thiamine salvage III: 1, 3
- acyl-CoA hydrolysis: 1, 9
- sulfur volatiles biosynthesis: 1, 1
- thioredoxin pathway: 1, 24
- thiosulfate disproportionation IV (rhodanese): 1, 7
- L-threonine degradation V: 1, 6
- L-threonine degradation IV: 1, 2
- glycine biosynthesis IV: 1, 2
- trans-3-hydroxy-L-proline degradation: 1, 1
- nonaprenyl diphosphate biosynthesis I: 1, 3
- hexaprenyl diphosphate biosynthesis: 1, 3
- oleandomycin activation/inactivation: 1, 2
- trehalose biosynthesis III: 1, 11
- superpathway of hyoscyamine (atropine) and scopolamine biosynthesis: 1, 4
- indole-3-acetate biosynthesis VI (bacteria): 1, 10
- L-tryptophan degradation IV (via indole-3-lactate): 1, 10
- L-tryptophan degradation XIII (Stickland reaction): 1, 10
- L-tyrosine degradation II: 1, 15
- atromentin biosynthesis: 1, 15
- L-tyrosine degradation IV (to 4-methylphenol): 1, 15
- 4-hydroxyphenylpyruvate biosynthesis: 1, 15
- L-tyrosine degradation V (Stickland reaction): 1, 15
- 4-hydroxybenzoate biosynthesis I (eukaryotes): 1, 15
- (S)-reticuline biosynthesis II: 1, 7
- Amaryllidacea alkaloids biosynthesis: 1, 7
- methanofuran biosynthesis: 1, 7
- hydroxycinnamic acid tyramine amides biosynthesis: 1, 7
- octopamine biosynthesis: 1, 7
- UDP-beta-L-rhamnose biosynthesis: 1, 3
- UDP-alpha-D-galacturonate biosynthesis I (from UDP-D-glucuronate): 1, 5
- UDP-alpha-D-xylose biosynthesis: 1, 3
- teichuronic acid biosynthesis (B. subtilis 168): 1, 1
- UDP-alpha-D-glucuronate biosynthesis (from UDP-glucose): 1, 1
- pyrimidine nucleobases salvage I: 1, 3
- urea degradation II: 1, 3
- allantoin degradation to glyoxylate II: 1, 1
- xanthine and xanthosine salvage: 1, 1
- D-xylose degradation I: 1, 5
- xylitol degradation: 1, 5
- D-arabitol degradation: 1, 5